2529380.3 (emmamglass/ProbioticsAndWomensHealth): Tyrosine metabolism
Organism: Kosakonia quasisacchari
7 reactions and 16 genes.
The model file names no subsystems; reactions are grouped by the subsystem or pathway that their identifiers have in BiGG, VMH, KEGG or MetaCyc, so a group may be only a fragment of its pathway.
Gene identifiers with a prefix, such as hya:HY04AAS1_1631, appear to be sequence matches in KEGG and can belong to other species.

1. 3,4-Dihydroxyphenylglycolaldehyde Reductase (rxn38318_c), EC 1.1.1.1
   3,4-Dihydroxymandelaldehyde + NADH + H+ <-> 3,4-Dihydroxyphenylethyleneglycol + NAD  (cytosol)
   Genes: hya:HY04AAS1_1631 or enr:H650_15510 or scl:sce0475 or ksa:C813_01690 or ksa:C813_02900 or reh:H16_B1699 or lkf:DNL43_05005 or enr:H650_01735 or trb:HB776_05105 or enr:H650_02830

2. 3,4-Dihydroxy-L-Phenylalanine:Oxygen 4,5-Oxidoreductase (Recyclizing) (rxn01494_c), EC 1.13.11.-, 1.13.11.29
   L-Dopa + O2 -> 4-(L-Alanin-3-yl)-2-hydroxy-cis,cis-muconate 6-semialdehyde + H+  (cytosol)
   Genes: mtv:RVBD_0781 or ksa:C813_18775

3. 3-Fumarylpyruvate Fumarylhydrolase (rxn00801_c), EC 3.7.1.-, 3.7.1.20, 3.7.1.5
   3-Fumarylpyruvate + H2O -> Pyruvate + H+ + Fumarate  (cytosol)
   Genes: pcaf:DSC91_007206 or gao:A2G06_03065

4. L Tyrosine Carboxy Lyase Tyramine Forming (rxn31401_c), EC 4.1.1.25, 4.1.1.28
   H+ + L-Tyrosine -> Tyramine + CO2  (cytosol)
   Genes: hee:hmeg3_01540

5. 3,4-Dihydroxy-L-Phenylalanine Carboxy-Lyase (rxn01499_c), EC 4.1.1.25, 4.1.1.28
   H+ + L-Dopa -> Dopamine + CO2  (cytosol)
   Genes: hee:hmeg3_01540

6. 5-carboxymethyl-2-hydroxymuconic-semialdehyde:NAD+ oxidoreductase (rxn03055_c), EC 1.1.1.312, 1.2.1.45, 1.2.1.60
   5-Carboxymethyl-2-hydroxymuconic semialdehyde + H2O + NAD <-> 5-Carboxymethyl-2-hydroxymuconate + NADH + 2 H+  (cytosol)
   Genes: mln:A9174_33730

7. 5-Carboxymethyl-2-hydroxymuconic-semialdehyde:NADP+ oxidoreductase (rxn03056_c), EC 1.1.1.312, 1.2.1.45
   H2O + NADP + 5-Carboxymethyl-2-hydroxymuconic semialdehyde <-> NADPH + 2 H+ + 5-Carboxymethyl-2-hydroxymuconate  (cytosol)
   Genes: mln:A9174_33730